Glycolysis / Gluconeogenesis - Microbacterium paraoxydans
KEGG pathway mpao00010
Organism: Microbacterium paraoxydans (Prokaryotes > Bacteria > Actinomycetota > Microbacterium)
Derived from the reference map by orthology, which does not show that the pathway is active here.
Class: Metabolism > Carbohydrate metabolism

Glycolysis is the process of converting glucose into pyruvate and generating small amounts of ATP (energy) and NADH (reducing power). It is a central pathway that produces important precursor metabolites: six-carbon compounds of glucose-6P and fructose-6P and three-carbon compounds of glycerone-P, glyceraldehyde-3P, glycerate-3P, phosphoenolpyruvate, and pyruvate. Acetyl-CoA, another important precursor metabolite, is produced by oxidative decarboxylation of pyruvate. When the enzyme genes of this pathway are examined in completely sequenced genomes, the reaction steps of three-carbon compounds from glycerone-P to pyruvate form a conserved core module, which is found in almost all organisms and which sometimes contains operon structures in bacterial genomes. Gluconeogenesis is a synthesis pathway of glucose from noncarbohydrate precursors. It is essentially a reversal of glycolysis with minor variations of alternative paths.

[Glycolysis (Embden-Meyerhof pathway), glucose => pyruvate (module M00001, complete in this genome)]
(1) alpha-D-Glucose => alpha-D-Glucose 6-phosphate. ATP + alpha-D-Glucose <=> ADP + alpha-D-Glucose 6-phosphate (R01786, EC 2.7.1.2). Catalysed by glucokinase: IZR02_15380; glucokinase: IZR02_00765, IZR02_01455, IZR02_04405, IZR02_07190, IZR02_16285. Alternatively: Polyphosphate + alpha-D-Glucose <=> Polyphosphate + alpha-D-Glucose 6-phosphate (R02189, EC 2.7.1.63). Catalysed by polyphosphate glucokinase: IZR02_08915.
(2) alpha-D-Glucose 6-phosphate <=> D-Fructose 6-phosphate (R13199, EC 5.3.1.9). Catalysed by glucose-6-phosphate isomerase: IZR02_09320; glucose-6-phosphate isomerase, archaeal: IZR02_14890.
(3) D-Fructose 6-phosphate => D-Fructose 1,6-bisphosphate. ATP + D-Fructose 6-phosphate <=> ADP + D-Fructose 1,6-bisphosphate (R00756, EC 2.7.1.11). Catalysed by ATP-dependent phosphofructokinase / diphosphate-dependent phosphofructokinase: IZR02_06730.
(4) D-Fructose 1,6-bisphosphate <=> Glycerone phosphate + D-Glyceraldehyde 3-phosphate (R01068, EC 4.1.2.13). Catalysed by fructose-bisphosphate aldolase, class II: IZR02_00775, fbaA (IZR02_05220).
(5) Glycerone phosphate <=> D-Glyceraldehyde 3-phosphate. D-Glyceraldehyde 3-phosphate <=> Glycerone phosphate (R01015, EC 5.3.1.1). Catalysed by triosephosphate isomerase (TIM): IZR02_09975.
(6) D-Glyceraldehyde 3-phosphate <=> 3-Phospho-D-glyceroyl phosphate. D-Glyceraldehyde 3-phosphate + Orthophosphate + NAD+ <=> 3-Phospho-D-glyceroyl phosphate + NADH + H+ (R01061, EC 1.2.1.12). Catalysed by glyceraldehyde 3-phosphate dehydrogenase (phosphorylating): IZR02_04895, gap (IZR02_09985).
(7) 3-Phospho-D-glyceroyl phosphate <=> 3-Phospho-D-glycerate. ATP + 3-Phospho-D-glycerate <=> ADP + 3-Phospho-D-glyceroyl phosphate (R01512, EC 2.7.2.3). Catalysed by phosphoglycerate kinase: IZR02_09980.
(8) 3-Phospho-D-glycerate <=> 2-Phospho-D-glycerate. 2-Phospho-D-glycerate <=> 3-Phospho-D-glycerate (R01518, EC 5.4.2.11). Catalysed by 2,3-bisphosphoglycerate-dependent phosphoglycerate mutase: IZR02_12305.
(9) 2-Phospho-D-glycerate <=> Phosphoenolpyruvate. 2-Phospho-D-glycerate <=> Phosphoenolpyruvate + H2O (R00658, EC 4.2.1.11). Catalysed by enolase 1/2/3: eno (IZR02_05065).
(10) Phosphoenolpyruvate => Pyruvate. ATP + Pyruvate <=> ADP + Phosphoenolpyruvate (R00200, EC 2.7.1.40). Catalysed by pyruvate kinase: pyk (IZR02_08225).

[Gluconeogenesis, oxaloacetate => fructose-6P (module M00003, complete in this genome)]
(1) Oxaloacetate => Phosphoenolpyruvate. GTP + Oxaloacetate <=> GDP + Phosphoenolpyruvate + CO2 (R00431, EC 4.1.1.32). Catalysed by phosphoenolpyruvate carboxykinase (GTP): IZR02_04910. Alternatively: ITP + Oxaloacetate <=> IDP + Phosphoenolpyruvate + CO2 (R00726, EC 4.1.1.32). Catalysed by phosphoenolpyruvate carboxykinase (GTP): IZR02_04910.
(2) Phosphoenolpyruvate <=> 2-Phospho-D-glycerate. Reaction R00658 (eno), as in step 9 of module M00001.
(3) 2-Phospho-D-glycerate <=> 3-Phospho-D-glycerate. Reaction R01518 (IZR02_12305), as in step 8 of module M00001.
(4) 3-Phospho-D-glycerate <=> 3-Phospho-D-glyceroyl phosphate. Reaction R01512 (IZR02_09980), as in step 7 of module M00001.
(5) 3-Phospho-D-glyceroyl phosphate <=> D-Glyceraldehyde 3-phosphate. Reaction R01061 (IZR02_04895, gap), as in step 6 of module M00001.
(6) D-Glyceraldehyde 3-phosphate <=> Glycerone phosphate. Reaction R01015 (IZR02_09975), as in step 5 of module M00001.
(7) Glycerone phosphate + D-Glyceraldehyde 3-phosphate <=> D-Fructose 1,6-bisphosphate. Reaction R01068 (IZR02_00775, fbaA), as in step 4 of module M00001.
(8) D-Fructose 1,6-bisphosphate => D-Fructose 6-phosphate. D-Fructose 1,6-bisphosphate + H2O <=> D-Fructose 6-phosphate + Orthophosphate (R00762, EC 3.1.3.11). Catalysed by fructose-1,6-bisphosphatase II: glpX (IZR02_05225).

[Pyruvate oxidation, pyruvate => acetyl-CoA (module M00307, complete in this genome)]
(1) Pyruvate + Thiamin diphosphate => 2-(alpha-Hydroxyethyl)thiamine diphosphate. Pyruvate + Thiamin diphosphate <=> 2-(alpha-Hydroxyethyl)thiamine diphosphate + CO2 (R00014, EC 1.2.4.1). Catalysed by pyruvate dehydrogenase E1 component: aceE (IZR02_09095).
(2) 2-(alpha-Hydroxyethyl)thiamine diphosphate + Enzyme N6-(lipoyl)lysine <=> [Dihydrolipoyllysine-residue acetyltransferase] S-acetyldihydrolipoyllysine + Thiamin diphosphate (R03270, EC 1.2.4.1). Catalysed by pyruvate dehydrogenase E1 component: aceE.
(3) [Dihydrolipoyllysine-residue acetyltransferase] S-acetyldihydrolipoyllysine <=> Acetyl-CoA + Enzyme N6-(dihydrolipoyl)lysine. Acetyl-CoA + Enzyme N6-(dihydrolipoyl)lysine <=> CoA + [Dihydrolipoyllysine-residue acetyltransferase] S-acetyldihydrolipoyllysine (R02569, EC 2.3.1.12). Catalysed by pyruvate dehydrogenase E2 component (dihydrolipoyllysine-residue acetyltransferase): sucB (IZR02_08820).
* Alternative to steps 1-3: Pyruvate => Acetyl-CoA. Pyruvate + CoA + NAD+ <=> Acetyl-CoA + CO2 + NADH + H+ (R00209, EC 1.2.1.104). Catalysed by pyruvate dehydrogenase E1 component: aceE; dihydrolipoyl dehydrogenase: lpdA (IZR02_08815), lpdA (IZR02_10415); pyruvate dehydrogenase E2 component (dihydrolipoyllysine-residue acetyltransferase): sucB.
(4) Enzyme N6-(dihydrolipoyl)lysine <=> Enzyme N6-(lipoyl)lysine. Enzyme N6-(dihydrolipoyl)lysine + NAD+ <=> Enzyme N6-(lipoyl)lysine + NADH + H+ (R07618, EC 1.8.1.4). Catalysed by dihydrolipoyl dehydrogenase: lpdA.

[Further reactions]
* alpha-D-Glucose <=> beta-D-Glucose (R01602, EC 5.1.3.3). Catalysed by aldose 1-epimerase: IZR02_02180.
* beta-D-Glucose => beta-D-Glucose 6-phosphate. ATP + beta-D-Glucose <=> ADP + beta-D-Glucose 6-phosphate (R01600, EC 2.7.1.2). Catalysed by glucokinase: IZR02_15380; glucokinase: IZR02_00765, IZR02_01455, IZR02_04405, IZR02_07190, IZR02_16285.
* beta-D-Glucose => beta-D-Glucose 6-phosphate. Polyphosphate + beta-D-Glucose <=> Polyphosphate + beta-D-Glucose 6-phosphate (R02187, EC 2.7.1.63). Catalysed by polyphosphate glucokinase: IZR02_08915.
* alpha-D-Glucose 6-phosphate <=> beta-D-Glucose 6-phosphate (R02739, EC 5.3.1.9). Catalysed by glucose-6-phosphate isomerase: IZR02_09320; glucose-6-phosphate isomerase, archaeal: IZR02_14890.
* alpha-D-Glucose 6-phosphate <=> beta-D-Fructose 6-phosphate (R02740, EC 5.3.1.9). Catalysed by glucose-6-phosphate isomerase: IZR02_09320; glucose-6-phosphate isomerase, archaeal: IZR02_14890.
* D-Fructose 6-phosphate <=> D-Fructose 1,6-bisphosphate. Diphosphate + D-Fructose 6-phosphate <=> Orthophosphate + D-Fructose 1,6-bisphosphate (R00764, EC 2.7.1.90). Catalysed by ATP-dependent phosphofructokinase / diphosphate-dependent phosphofructokinase: IZR02_06730.
* Acetate => Acetyl-CoA. ATP + Acetate + CoA <=> AMP + Diphosphate + Acetyl-CoA (R00235, EC 6.2.1.1). Catalysed by acetyl-CoA synthetase: acs (IZR02_10090), acs (IZR02_12480), IZR02_16205.
* Acetaldehyde <=> Acetate. Acetaldehyde + NAD+ + H2O <=> Acetate + NADH + H+ (R00710, EC 1.2.1.3). Catalysed by aldehyde dehydrogenase (NAD+): IZR02_09915.
* Acetaldehyde <=> Acetate. Acetaldehyde + NADP+ + H2O <=> Acetate + NADPH + H+ (R00711, EC 1.2.1.-). Catalysed by aldehyde dehydrogenase: IZR02_16540.
* (S)-Lactate <=> Pyruvate. (S)-Lactate + NAD+ <=> Pyruvate + NADH + H+ (R00703, EC 1.1.1.27). Catalysed by L-lactate dehydrogenase: IZR02_08955.
* Ethanol <=> Acetaldehyde. Ethanol + NADP+ <=> Acetaldehyde + NADPH + H+ (R00746, EC 1.1.1.2). Catalysed by alcohol dehydrogenase (NADP+): IZR02_02325.
* Ethanol <=> Acetaldehyde. Ethanol + NAD+ <=> Acetaldehyde + NADH + H+ (R00754, EC 1.1.1.1). Catalysed by alcohol dehydrogenase, propanol-preferring: IZR02_03105.
* D-Glucose 1-phosphate <=> alpha-D-Glucose 6-phosphate (R00959, EC 5.4.2.2). Catalysed by phosphoglucomutase: IZR02_14485.

[Compounds on the reference map, across all species]
Pyruvate; Acetyl-CoA; D-Glucose; Acetate; Oxaloacetate; Thiamin diphosphate; Phosphoenolpyruvate; Acetaldehyde; D-Fructose 6-phosphate; D-Glucose 1-phosphate; Glycerone phosphate; D-Glyceraldehyde 3-phosphate; (S)-Lactate; 3-Phospho-D-glycerate; beta-D-Glucose; 3-Phospho-D-glyceroyl phosphate; alpha-D-Glucose; D-Fructose 1,6-bisphosphate; Ethanol; 2-Phospho-D-glycerate; alpha-D-Glucose 6-phosphate; 2,3-Bisphospho-D-glycerate; beta-D-Glucose 6-phosphate; Salicin; 2-(alpha-Hydroxyethyl)thiamine diphosphate; Arbutin; Arbutin 6-phosphate; Salicin 6-phosphate; Enzyme N6-(lipoyl)lysine; Enzyme N6-(dihydrolipoyl)lysine; [Dihydrolipoyllysine-residue acetyltransferase] S-acetyldihydrolipoyllysine

[Modules complete in this genome]
* Glycolysis, core module involving three-carbon compounds (M00002)
* Gluconeogenesis, oxaloacetate => fructose-6P (M00003)
* Glycolysis (Embden-Meyerhof pathway), glucose => pyruvate (M00001)
* Pyruvate oxidation, pyruvate => acetyl-CoA (M00307)

[Related pathways]
* Citrate cycle (TCA cycle); Pentose phosphate pathway; Starch and sucrose metabolism; Pyruvate metabolism; Propanoate metabolism; Carbon fixation by Calvin cycle
